Porphyrin metabolism - Trichlorobacter lovleyi
KEGG pathway glo00860
Organism: Trichlorobacter lovleyi (Prokaryotes > Bacteria > Thermodesulfobacteriota > Trichlorobacter)
Projected from a reference pathway through KEGG orthologs, so not all of it need apply to this organism.
Class: Metabolism > Metabolism of cofactors and vitamins

Porphyrins are a group of chemical compounds with the backbone ring structure consisting of four linked pyrrole units. Metal complexes of porphyrins, as well as those of corrinoids with the one-carbon shorter ring structure, play important biological roles. They include iron-containing heme, magnesium-containing chlorophyll, nickel-containing coenzyme F430 and cobalt-containing cobamide (such as vitamin B12 coenzyme) as shown in this map.

## Cobalamin biosynthesis, cobyrinate a,c-diamide => cobalamin (module M00122, complete in this genome)
1. Cob(II)yrinate a,c diamide => Adenosyl cobyrinate a,c diamide. 2 ATP + 2 Cob(II)yrinate a,c diamide + [Reduced NADPH---hemoprotein reductase] <=> 2 Triphosphate + 2 Adenosyl cobyrinate a,c diamide + [Oxidized NADPH---hemoprotein reductase] (R12184, EC 2.5.1.17). Catalysed by cob(I)alamin adenosyltransferase: Glov_0692, Glov_3718.
2. Adenosyl cobyrinate a,c diamide => Adenosyl cobyrinate hexaamide. Adenosyl cobyrinate a,c diamide + 4 L-Glutamine + 4 ATP + 4 H2O <=> Adenosyl cobyrinate hexaamide + 4 L-Glutamate + 4 Orthophosphate + 4 ADP (R05225, EC 6.3.5.10). Catalysed by adenosylcobyric acid synthase: Glov_3554, Glov_3679.
3. Adenosyl cobyrinate hexaamide => Adenosyl cobinamide. ATP + Adenosyl cobyrinate hexaamide + (R)-1-Aminopropan-2-ol <=> ADP + Orthophosphate + Adenosyl cobinamide (R07302, EC 6.3.1.10). Catalysed by adenosylcobinamide-phosphate synthase: Glov_3553.
4. Adenosyl cobinamide => Adenosyl cobinamide phosphate. Adenosyl cobinamide + ATP <=> Adenosyl cobinamide phosphate + ADP (R05221, EC 2.7.1.156). Catalysed by adenosylcobinamide kinase / adenosylcobinamide-phosphate guanylyltransferase: Glov_3081. Alternatively: Adenosyl cobinamide + GTP <=> Adenosyl cobinamide phosphate + GDP (R06558, EC 2.7.1.156). Catalysed by adenosylcobinamide kinase / adenosylcobinamide-phosphate guanylyltransferase: Glov_3081.
* Alternative to steps 3-4: Adenosyl cobyrinate hexaamide => Adenosyl cobinamide phosphate. Adenosyl cobyrinate hexaamide + D-1-Aminopropan-2-ol O-phosphate + ATP <=> Adenosyl cobinamide phosphate + ADP + Orthophosphate (R06529, EC 6.3.1.10). Catalysed by adenosylcobinamide-phosphate synthase: Glov_3553.
5. Adenosyl cobinamide phosphate => Adenosine-GDP-cobinamide. Adenosyl cobinamide phosphate + GTP <=> Adenosine-GDP-cobinamide + Diphosphate (R05222, EC 2.7.7.62). Catalysed by adenosylcobinamide kinase / adenosylcobinamide-phosphate guanylyltransferase: Glov_3081.
6. New starting compound: Dimethylbenzimidazole => N1-(5-Phospho-alpha-D-ribosyl)-5,6-dimethylbenzimidazole. Nicotinate D-ribonucleotide + Dimethylbenzimidazole <=> Nicotinate + N1-(5-Phospho-alpha-D-ribosyl)-5,6-dimethylbenzimidazole + H+ (R04148, EC 2.4.2.21). Catalysed by nicotinate-nucleotide--dimethylbenzimidazole phosphoribosyltransferase: Glov_3082, Glov_3678.
7. N1-(5-Phospho-alpha-D-ribosyl)-5,6-dimethylbenzimidazole => alpha-Ribazole. N1-(5-Phospho-alpha-D-ribosyl)-5,6-dimethylbenzimidazole + H2O <=> alpha-Ribazole + Orthophosphate (R04594, EC 3.1.3.73). Catalysed by alpha-ribazole phosphatase: Glov_3084.
8. Adenosine-GDP-cobinamide + alpha-Ribazole => Cobamide coenzyme. Cobamide coenzyme + GMP <=> Adenosine-GDP-cobinamide + alpha-Ribazole (R05223, EC 2.7.8.26). Catalysed by adenosylcobinamide-GDP ribazoletransferase: Glov_3083.

## Siroheme biosynthesis, glutamyl-tRNA => siroheme (module M00846, complete in this genome)
1. L-Glutamyl-tRNA(Glu) => (S)-4-Amino-5-oxopentanoate. L-Glutamyl-tRNA(Glu) + NADPH + H+ <=> (S)-4-Amino-5-oxopentanoate + tRNA(Glu) + NADP+ (R04109, EC 1.2.1.70). Catalysed by glutamyl-tRNA reductase: Glov_0503.
2. (S)-4-Amino-5-oxopentanoate => 5-Aminolevulinate. 5-Aminolevulinate <=> (S)-4-Amino-5-oxopentanoate (R02272, EC 5.4.3.8). Catalysed by glutamate-1-semialdehyde 2,1-aminomutase: Glov_3139.
3. 5-Aminolevulinate => Porphobilinogen. 2 5-Aminolevulinate <=> Porphobilinogen + 2 H2O (R00036, EC 4.2.1.24). Catalysed by porphobilinogen synthase: Glov_0688.
4. Porphobilinogen => Hydroxymethylbilane. 4 Porphobilinogen + H2O <=> Hydroxymethylbilane + 4 Ammonia (R00084, EC 2.5.1.61). Catalysed by hydroxymethylbilane synthase: Glov_0502.
5. Hydroxymethylbilane => Uroporphyrinogen III. Hydroxymethylbilane <=> Uroporphyrinogen III + H2O (R03165, EC 4.2.1.75). Catalysed by uroporphyrinogen-III synthase: Glov_0501.
6. Uroporphyrinogen III => Precorrin 2. 2 S-Adenosyl-L-methionine + Uroporphyrinogen III <=> 2 S-Adenosyl-L-homocysteine + Precorrin 2 (R03194, EC 2.1.1.107). Catalysed by uroporphyrin-III C-methyltransferase / precorrin-2 dehydrogenase / sirohydrochlorin ferrochelatase: Glov_3656.
7. Precorrin 2 => Sirohydrochlorin. Precorrin 2 + NAD+ <=> Sirohydrochlorin + NADH + H+ (R03947, EC 1.3.1.76). Catalysed by uroporphyrin-III C-methyltransferase / precorrin-2 dehydrogenase / sirohydrochlorin ferrochelatase: Glov_3656.
8. Sirohydrochlorin => Siroheme. Siroheme + 2 H+ <=> Fe2+ + Sirohydrochlorin (R02864, EC 4.99.1.4). Catalysed by uroporphyrin-III C-methyltransferase / precorrin-2 dehydrogenase / sirohydrochlorin ferrochelatase: Glov_3656.

## Cobalamin biosynthesis, anaerobic, uroporphyrinogen III => sirohydrochlorin => cobyrinate a,c-diamide (module M00924, partly present)
1. Uroporphyrinogen III => Precorrin 2. Reaction R03194 (Glov_3656), as in step 6 of module M00846.
2. Precorrin 2 => Sirohydrochlorin. Reaction R03947 (Glov_3656), as in step 7 of module M00846.
3. Sirohydrochlorin => Cobalt-sirohydrochlorin. Sirohydrochlorin + Cobalt ion <=> Cobalt-sirohydrochlorin + 2 H+ (R05807, EC 4.99.1.3). Catalysed by sirohydrochlorin cobaltochelatase: Glov_3653.
4. Cobalt-sirohydrochlorin => Cobalt-factor III. Cobalt-sirohydrochlorin + S-Adenosyl-L-methionine <=> Cobalt-factor III + S-Adenosyl-L-homocysteine (R05808, EC 2.1.1.151). Catalysed by precorrin-2/cobalt-factor-2 C20-methyltransferase: Glov_3652.
5. Cobalt-factor III => Cobalt-precorrin 4. S-Adenosyl-L-methionine + Cobalt-factor III + Reduced acceptor <=> S-Adenosyl-L-homocysteine + Cobalt-precorrin 4 + Acceptor (R11580, EC 2.1.1.272). Catalysed by precorrin-3B C17-methyltransferase / cobalt-factor III methyltransferase: Glov_3648.
6. Cobalt-precorrin 4 => Cobalt-precorrin 5A. Cobalt-precorrin 4 + S-Adenosyl-L-methionine <=> Cobalt-precorrin 5A + S-Adenosyl-L-homocysteine (R05810, EC 2.1.1.271). Catalysed by precorrin-4/cobalt-precorrin-4 C11-methyltransferase: Glov_3650.
7. Cobalt-precorrin 5A => Cobalt-precorrin 5B. Cobalt-precorrin 5A + H2O <=> Cobalt-precorrin 5B + Acetaldehyde (R07772, EC 3.7.1.12). Catalysed by cobalt-precorrin 5A hydrolase: Glov_3649.
8. Cobalt-precorrin 5B => Cobalt-precorrin 6. Cobalt-precorrin 5B + S-Adenosyl-L-methionine <=> Cobalt-precorrin 6 + S-Adenosyl-L-homocysteine (R07773, EC 2.1.1.195). Catalysed by cobalt-precorrin-5B (C1)-methyltransferase: Glov_3651.
9. Cobalt-precorrin 6 => Cobalt-dihydro-precorrin 6. Cobalt-precorrin 6 + NADH + H+ <=> Cobalt-dihydro-precorrin 6 + NAD+ (R05812, EC 1.3.1.106). Catalysed by precorrin-6A/cobalt-precorrin-6A reductase: Glov_3647.
10. Cobalt-dihydro-precorrin 6 => Cobalt-precorrin 7. Cobalt-dihydro-precorrin 6 + S-Adenosyl-L-methionine <=> Cobalt-precorrin 7 + S-Adenosyl-L-homocysteine + CO2 (R07774, EC 2.1.1.196). Catalysed by precorrin-6B C5,15-methyltransferase / cobalt-precorrin-6B C5,C15-methyltransferase: Glov_3417, Glov_3646.
11. Cobalt-precorrin 7 => Cobalt-precorrin 8. Cobalt-precorrin 7 + S-Adenosyl-L-methionine <=> Cobalt-precorrin 8 + S-Adenosyl-L-homocysteine (R07775, EC 2.1.1.289). Catalysed by precorrin-6B C5,15-methyltransferase / cobalt-precorrin-6B C5,C15-methyltransferase: Glov_3417, Glov_3646.
12. Cobalt-precorrin 8 <=> Cobyrinate (R05814, EC 5.4.99.60). Catalysed by precorrin-8X/cobalt-precorrin-8 methylmutase: Glov_3654.
13. Cobyrinate => Cob(II)yrinate a,c diamide. Cobyrinate + 2 L-Glutamine + 2 ATP + 2 H2O <=> Cob(II)yrinate a,c diamide + 2 L-Glutamate + 2 ADP + 2 Orthophosphate (R05815, EC 6.3.5.11). Catalysed by cobyrinic acid a,c-diamide synthase: Glov_3655.

## Heme biosynthesis, plants and bacteria, glutamate => heme (module M00121, partly present)
1. L-Glutamate => L-Glutamyl-tRNA(Glu). tRNA(Glu) + L-Glutamate + ATP <=> L-Glutamyl-tRNA(Glu) + Diphosphate + AMP (R05578, EC 6.1.1.17). Catalysed by glutamyl-tRNA synthetase: Glov_0584.
2. L-Glutamyl-tRNA(Glu) => (S)-4-Amino-5-oxopentanoate. Reaction R04109 (Glov_0503), as in step 1 of module M00846.
3. (S)-4-Amino-5-oxopentanoate => 5-Aminolevulinate. Reaction R02272 (Glov_3139), as in step 2 of module M00846.
4. 5-Aminolevulinate => Porphobilinogen. Reaction R00036 (Glov_0688), as in step 3 of module M00846.
5. Porphobilinogen => Hydroxymethylbilane. Reaction R00084 (Glov_0502), as in step 4 of module M00846.
6. Hydroxymethylbilane => Uroporphyrinogen III. Reaction R03165 (Glov_0501), as in step 5 of module M00846.
7. Uroporphyrinogen III => Coproporphyrinogen III. Uroporphyrinogen III <=> Coproporphyrinogen III + 4 CO2 (R03197, EC 4.1.1.37). Catalysed by uroporphyrinogen decarboxylase: Glov_3245.
8. Coproporphyrinogen III => Protoporphyrinogen IX. Reaction R03220 or R06895. No gene is listed for this step.
9. Protoporphyrinogen IX => Protoporphyrin. Protoporphyrinogen IX + 3 Oxygen <=> Protoporphyrin + 3 Hydrogen peroxide (R03222, EC 1.3.3.4). Catalysed by protoporphyrinogen/coproporphyrinogen III oxidase: Glov_0521.
10. Protoporphyrin => Heme. Protoporphyrin + Fe2+ <=> Heme + 2 H+ (R00310, EC 4.98.1.1). Catalysed by protoporphyrin/coproporphyrin ferrochelatase: Glov_2930.

## Cobalamin biosynthesis, aerobic, uroporphyrinogen III => precorrin 2 => cobyrinate a,c-diamide (module M00925, partly present)
1. Uroporphyrinogen III => Precorrin 2. Reaction R03194 (Glov_3656), as in step 6 of module M00846.
2. Precorrin 2 => Precorrin 3A. S-Adenosyl-L-methionine + Precorrin 2 <=> S-Adenosyl-L-homocysteine + Precorrin 3A + H+ (R03948, EC 2.1.1.130). Catalysed by precorrin-2/cobalt-factor-2 C20-methyltransferase: Glov_3652.
3. Precorrin 3A => Precorrin 3B. Reaction R05217. No gene is listed for this step.
4. Precorrin 3B => Precorrin 4. S-Adenosyl-L-methionine + Precorrin 3B <=> S-Adenosyl-L-homocysteine + Precorrin 4 (R05180, EC 2.1.1.131). Catalysed by precorrin-3B C17-methyltransferase / cobalt-factor III methyltransferase: Glov_3648.
5. Precorrin 4 => Precorrin 5. S-Adenosyl-L-methionine + Precorrin 4 <=> S-Adenosyl-L-homocysteine + Precorrin 5 (R05181, EC 2.1.1.133). Catalysed by precorrin-4/cobalt-precorrin-4 C11-methyltransferase: Glov_3650.
6. Precorrin 5 => Precorrin 6X. Reaction R05219. No gene is listed for this step.
7. Precorrin 6X => Precorrin 6Y. Precorrin 6Y + NADP+ <=> Precorrin 6X + NADPH + H+ (R05150, EC 1.3.1.54). Catalysed by precorrin-6A/cobalt-precorrin-6A reductase: Glov_3647.
8. Precorrin 6Y => Precorrin 8X. 2 S-Adenosyl-L-methionine + Precorrin 6Y <=> 2 S-Adenosyl-L-homocysteine + Precorrin 8X + CO2 (R05149, EC 2.1.1.132). Catalysed by precorrin-6B C5,15-methyltransferase / cobalt-precorrin-6B C5,C15-methyltransferase: Glov_3417, Glov_3646.
9. Precorrin 8X <=> Hydrogenobyrinate (R05177, EC 5.4.99.61). Catalysed by precorrin-8X/cobalt-precorrin-8 methylmutase: Glov_3654.
10. Hydrogenobyrinate => Hydrogenobyrinate a,c diamide. Hydrogenobyrinate + 2 L-Glutamine + 2 ATP + 2 H2O <=> Hydrogenobyrinate a,c diamide + 2 Orthophosphate + 2 L-Glutamate + 2 ADP (R05224, EC 6.3.5.9). Catalysed by cobyrinic acid a,c-diamide synthase: Glov_3655.
11. Hydrogenobyrinate a,c diamide => Cob(II)yrinate a,c diamide. Hydrogenobyrinate a,c diamide + Cobalt ion + ATP + H2O <=> Cob(II)yrinate a,c diamide + Orthophosphate + ADP + H+ (R05227, EC 6.6.1.2). Catalysed by cobaltochelatase CobN: Glov_3671; cobaltochelatase CobS: Glov_0262; cobaltochelatase CobT: Glov_0265.

## Heme biosynthesis, bacteria, glutamyl-tRNA => coproporphyrin III => heme (module M00926, partly present)
1. L-Glutamyl-tRNA(Glu) => (S)-4-Amino-5-oxopentanoate. Reaction R04109 (Glov_0503), as in step 1 of module M00846.
2. (S)-4-Amino-5-oxopentanoate => 5-Aminolevulinate. Reaction R02272 (Glov_3139), as in step 2 of module M00846.
3. 5-Aminolevulinate => Porphobilinogen. Reaction R00036 (Glov_0688), as in step 3 of module M00846.
4. Porphobilinogen => Hydroxymethylbilane. Reaction R00084 (Glov_0502), as in step 4 of module M00846.
5. Hydroxymethylbilane => Uroporphyrinogen III. Reaction R03165 (Glov_0501), as in step 5 of module M00846.
6. Uroporphyrinogen III => Coproporphyrinogen III. Reaction R03197 (Glov_3245), as in step 7 of module M00121.
7. Coproporphyrinogen III => Coproporphyrin III. Coproporphyrinogen III + 3 Oxygen <=> Coproporphyrin III + 3 Hydrogen peroxide (R04178, EC 1.3.3.15). Catalysed by protoporphyrinogen/coproporphyrinogen III oxidase: Glov_0521.
8. Coproporphyrin III => Fe-coproporphyrin III. Fe-coproporphyrin III + 2 H+ <=> Coproporphyrin III + Fe2+ (R11329, EC 4.99.1.9). Catalysed by protoporphyrin/coproporphyrin ferrochelatase: Glov_2930.
9. Fe-coproporphyrin III => Heme. Reaction R11522. No gene is listed for this step.

## Further reactions
* Fe-coproporphyrin III => Heme. Fe-coproporphyrin III + 2 S-Adenosyl-L-methionine <=> Heme + 2 CO2 + 2 5'-Deoxyadenosine + 2 L-Methionine (R12002, EC 1.3.98.6). Catalysed by AdoMet-dependent heme synthase: Glov_3122.
* Cob(I)yrinate a,c diamide => Adenosyl cobyrinate a,c diamide. Cob(I)yrinate a,c diamide + ATP <=> Adenosyl cobyrinate a,c diamide + Triphosphate (R05220, EC 2.5.1.17). Catalysed by cob(I)alamin adenosyltransferase: Glov_0692, Glov_3718.
* Uroporphyrinogen I => Coproporphyrinogen I. Uroporphyrinogen I <=> Coproporphyrinogen I + 4 CO2 (R04972, EC 4.1.1.37). Catalysed by uroporphyrinogen decarboxylase: Glov_3245.
* Fe2+ => Fe3+. Oxygen + 4 Fe2+ + 4 H+ <=> 4 Fe3+ + 2 H2O (R00078, EC 1.16.3.1). Catalysed by bacterioferritin: Glov_0104.
* Cob(I)alamin => Cobamide coenzyme. ATP + Cob(I)alamin <=> Triphosphate + Cobamide coenzyme (R01492, EC 2.5.1.17). Catalysed by cob(I)alamin adenosyltransferase: Glov_0692, Glov_3718.
* Cobinamide => Adenosyl cobinamide. ATP + Cobinamide <=> Triphosphate + Adenosyl cobinamide (R07268, EC 2.5.1.17). Catalysed by cob(I)alamin adenosyltransferase: Glov_0692, Glov_3718.
* Aminoimidazole ribotide => 5-Hydroxybenzimidazole. Aminoimidazole ribotide + S-Adenosyl-L-methionine + Reduced acceptor <=> 5-Hydroxybenzimidazole + 5'-Deoxyadenosine + L-Methionine + Formate + Ammonia + Orthophosphate + Acceptor (R11919, EC 4.1.99.23). Catalysed by 5-hydroxybenzimidazole synthase: Glov_3677.

## Modules complete in this genome
* Cobalamin biosynthesis, cobyrinate a,c-diamide => cobalamin (M00122)
* Siroheme biosynthesis, glutamyl-tRNA => siroheme (M00846)
